One subsystem of AGORA2 Escherichia hermannii NBRC 105704, a genome-scale metabolic model of Escherichia hermannii NBRC 105704, version 2.01: 6 reactions and 7 genes.

- (S)-3-hydroxybutanoyl-CoA(4-) <=> (R)-3-hydroxybutanoyl-CoA(4-) in the cytosol. (S)-3-Hydroxybutanoyl-coa[c] 3-epimerase (EC 5.1.2.3), encoded by (g.24323.CDS.166 or g.24323.CDS.3731) or (g.24323.CDS.166 or g.24323.CDS.3731). MetaNetX MNXR6494.
- Acetoacetyl-CoA + Acetate <=> Acetoacetate + Acetyl-CoA in the cytosol. Acetyl-CoA:acetoacetyl-CoA transferase, reversible (EC 2.8.3.8), encoded by g.24323.CDS.356 and g.24323.CDS.506. MetaNetX MNXR340.
- Acetate + Butanoyl-CoA <=> Acetyl-CoA + Butyrate in the cytosol. Acetyl-CoA:butyrate-CoA transferase, reversible (EC 2.8.3.8), encoded by g.24323.CDS.356 and g.24323.CDS.506. MetaNetX MNXR980.
- crotonoyl-CoA(4-) + H+ + NADH <=> Butanoyl-CoA + NAD+ in the cytosol. acyl-CoA dehydrogenase (butanoyl-CoA) (EC 1.3.8.1), encoded by g.24323.CDS.3885. MetaNetX MNXR410.
- H2O + NAD+ + Succinic semialdehyde <=> 2 H+ + NADH + Succinate in the cytosol. succinate-semialdehyde dehydrogenase (NAD), reversible (EC 1.2.1.16, 1.2.1.24), encoded by g.24323.CDS.2197. MetaNetX MNXR4909.
- H2O + NADP+ + Succinic semialdehyde <=> 2 H+ + NADPH + Succinate in the cytosol. succinate-semialdehyde dehydrogenase (NADP), reversible (EC 1.2.1.16), encoded by g.24323.CDS.2197 or g.24323.CDS.3385. MetaNetX MNXR4910.

Genes: g.24323.CDS.166, g.24323.CDS.3731, g.24323.CDS.356, g.24323.CDS.506, g.24323.CDS.3885, g.24323.CDS.2197, g.24323.CDS.3385

Subsystem: Butanoate metabolism